Organism: Couchioplanes caeruleus subsp. caeruleus. Proteins placed by automatic annotation (unreviewed entries).

Sub-pathway: L-homocysteine from S-adenosyl-L-homocysteine
Step 1 of 1: adenosylhomocysteinase (EC 3.13.2.1). Genes: ahcY (BG844_36215, A0A1K0FA46), ahcY (BG844_01180, A0A1K0FTE3)
  S-adenosyl-L-homocysteine + H2O = L-homocysteine + adenosine [RHEA:21708]

Pathway: L-homocysteine biosynthesis (amino-acid biosynthesis) in Couchioplanes caeruleus subsp. caeruleus.
